Glycine biosynthesis in Faecalicatena contorta

Class: Amino-acid biosynthesis. Proteins placed by automatic annotation (unreviewed entries).

Sub-pathway: glycine from L-serine
Step 1 of 1: glycine hydroxymethyltransferase (EC 2.1.2.1). Genes: glyA (SAMN05216529_103197, A0A316A038)
  (6R)-5,10-methylene-5,6,7,8-tetrahydrofolate + glycine + H2O = (6S)-5,6,7,8-tetrahydrofolate + L-serine [RHEA:15481]
